# Bacterial chemotaxis - Mycolicibacterium celeriflavum
KEGG pathway mcee02030
Organism: Mycolicibacterium celeriflavum (Prokaryotes > Bacteria > Actinomycetota > Mycolicibacterium)
Derived from the reference map by orthology, which does not show that the pathway is active here.
Only part of this genome's gene assignments is listed here.
Class: Cellular Processes > Cell motility

Chemotaxis is the process by which cells sense chemical gradients in their environment and then move towards more favorable conditions. In chemotaxis, events at the receptors control autophosphorylation of the CheA histidine kinase, and the phosphohistidine is the substrate for the response regulator CheY, which catalyzes the transfer of the phosphoryl group to a conserved aspartate. The resulting CheY-P can interact with the switch mechanism in the motor. This interaction causes a change in behavior, such as in direction or speed of rotation of flagella.

Genes:
- cheR (MCEL_41860): chemotaxis protein CheR [K00575, K13924; EC 2.1.1.80, 2.1.1.80, 3.1.1.61]
- cheB (MCEL_41880): chemotaxis protein CheB [K03412; EC 3.1.1.61, 3.5.1.44]
